EMBL GEMs Candidatus Kinetoplastibacterium blastocrithidii ex Strigomonas culicis: genome-scale metabolic model of Candidatus Kinetoplastibacterium blastocrithidii ex Strigomonas culicis
Built automatically with CarveMe from the RefSeq genome (Machado et al. 2018, PMID 30192979).

The model has 914 reactions, 764 metabolites and 277 genes. Metabolites by compartment: cytosol 567, periplasm 112, extracellular space 85.
The model file names no subsystems; reactions are grouped by the subsystem or pathway that their identifiers have in BiGG, VMH, KEGG or MetaCyc, so a group may be only a fragment of its pathway.

Subsystems (reactions, genes):
- Cell Envelope Biosynthesis: 91, 19
- Cofactor and Prosthetic Group Biosynthesis: 89, 64
- Glycerophospholipid metabolism: 86, 8
- Exchange and demand reactions: 85, 0
- Transport, Inner Membrane: 63, 11
- Nucleotide Salvage Pathway: 58, 20
- Transport, Outer Membrane Porin: 41, 1
- Transport: 34, 7
- Membrane Lipid Metabolism: 23, 11
- Purine and Pyrimidine Biosynthesis: 23, 19
- Transport, extracellular: 21, 1
- Arginine and proline metabolism: 21, 11
- Tyrosine, Tryptophan, and Phenylalanine Metabolism: 20, 19
- Lipopolysaccharide Biosynthesis / Recycling: 15, 12
- Valine, leucine, and isoleucine metabolism: 14, 10
- Threonine and Lysine Metabolism: 12, 11
- Lysine metabolism: 11, 3
- Murein Recycling: 11, 4
- Aromatic Compound degradation: 11, 1
- Inorganic Ion Transport and Metabolism: 11, 4
- Murein Biosynthesis: 11, 4
- PHAs Metabolism: 10, 1
- Folate Metabolism: 10, 6
- Glycolysis / Gluconeogenesis: 10, 12
- Alternate Carbon Metabolism: 9, 4
- Histidine metabolism: 9, 9
- Membrane Metabolism: 9, 0
- Oxidative Phosphorylation: 7, 5
- Pentose phosphate pathway: 7, 5
- Fatty Acid Metabolism: 6, 0
- Glycine and Serine Metabolism: 6, 4
- Transport, Outer Membrane: 5, 1
- Citric Acid Cycle: 4, 6
- Cysteine Metabolism: 4, 4
- Anaplerotic Reactions: 4, 4
- Nucleotides: 3, 1
- Folate biosynthesis: 3, 2
- Energy Metabolism: 3, 1
- Glycine, serine, alanine, and threonine metabolism: 3, 2
- Pyruvate metabolism: 2, 1
- Propanoate metabolism: 2, 1
- TCA cycle: 2, 2
- Alanine and Aspartate Metabolism: 2, 1
- Glycerolipid Synthesis: 2, 1
- Methionine Metabolism: 2, 1
- Riboflavin metabolism: 2, 2
- Fatty acid activation: 2, 0
- Methylglyoxal Metabolism: 2, 1
- Nitrogen metabolism: 2, 1
- Reactions with no subsystem: 2, 0
- NAD Metabolism: 2, 1
- Biomass and maintenance functions: 2, 3
- Gluconeogenesis: 2, 1
- Pentose and glucuronate interconversions: 2, 0
- 2PG transport: 1, 0
- Nucleotides and nucleic acids: 1, 0
- Purine metabolism (De novo): 1, 2
- Sulfur metabolism: 1, 0
- Pyrimidine metabolism: 1, 1
- Fatty acid synthesis: 1, 0
- Fructose and mannose metabolism: 1, 1
- Glutamate metabolism: 1, 0
- Calvin cycle/Pentose phosphate pathway: 1, 0
- Butanoate metabolism: 1, 1
- Amino acids and related molecules: 1, 1
- Central Metabolism: 1, 0
- Nucleotide Metabolism: 1, 1
- Inositol phosphate metabolism: 1, 0
- Amino Acid Metabolism: 1, 1
- Respiration: 1, 1
- Vitamins and Cofactor Biosynthesis: 1, 1
- SUCC transport: 1, 1
- Cofactor and Prosthetic Group Metabolism: 1, 2
- Tryptophan metabolism: 1, 1
- Aromatic Compounds Degradation, Toluene Pathway: 1, 0

Biomass reaction Biomass reaction: 0.000215957 10-Formyltetrahydrofolate + 0.497466 L-Alanine + 0.000215957 S-Adenosyl-L-methionine + 0.286451 L-Arginine + 0.233442 L-Asparagine + 0.233442 L-Aspartate + 52.4155 ATP + 0.00504062 Calcium + 0.00504062 Chloride + 0.000557809 Coenzyme A + 9.68419e-05 Co2+ + 0.129292 CTP + 0.000686609 Cu2+ + 0.0886878 L-Cysteine + 0.0253397 DATP + 0.0261638 DCTP + 0.0261638 DGTP + 0.0253397 DTTP + 0.000215957 Flavin adenine dinucleotide oxidized + 0.00650293 Fe2+ + 0.00756142 Fe3+ + 0.254849 L-Glutamine + 0.254849 L-Glutamate + 0.59329 Glycine + 0.208303 GTP + 47.0666 H2O + 0.0917461 L-Histidine + 0.281354 L-Isoleucine + 0.189029 Potassium + 0.436303 L-Leucine + 0.332324 L-Lysine + 0.148832 L-Methionine + 0.00840103 Magnesium + 0.000215957 5,10-Methylenetetrahydrofolate + 0.000669178 Mn2+ + 9.68419e-05 Menaquinol 8 + 0.00177318 Nicotinamide adenine dinucleotide + 0.000432883 Nicotinamide adenine dinucleotide phosphate + 0.179414 L-Phenylalanine + 0.214074 L-Proline + 0.000215957 Pyridoxal 5'-phosphate + 0.000215957 Riboflavin + 0.208977 L-Serine + 0.004201 Sulfate + 0.000215957 5,6,7,8-Tetrahydrofolate + 0.000215957 Thiamine diphosphate + 0.245675 L-Threonine + 0.0550478 L-Tryptophan + 0.133541 L-Tyrosine + 0.0968419 Undecaprenyl-diphospho-N-acetylmuramoyl-(N-acetylglucosamine)-L-ala-D-glu-meso-2,6-diaminopimeloyl-D-ala-D-ala + 0.139553 UTP + 0.409798 L-Valine + 0.000330231 Zinc => 52.2462 ADP + 52.2462 H+ + 52.242 Phosphate + 0.749462 Diphosphate